Phosphatidylcholine biosynthesis in Crassostrea virginica

Class: Phospholipid metabolism. Proteins placed by automatic annotation (unreviewed entries).

Member: phosphatidylethanolamine N-methyltransferase (EC 2.1.1.17); phosphatidyl-N-methylethanolamine N-methyltransferase (EC 2.1.1.71). Genes: LOC111112783 (A0A8B8BSL9)
  a 1,2-diacyl-sn-glycero-3-phosphoethanolamine + S-adenosyl-L-methionine = a 1,2-diacyl-sn-glycero-3-phospho-N-methylethanolamine + S-adenosyl-L-homocysteine + H(+) [RHEA:11164]
  a 1,2-diacyl-sn-glycero-3-phospho-N,N-dimethylethanolamine + S-adenosyl-L-methionine = a 1,2-diacyl-sn-glycero-3-phosphocholine + S-adenosyl-L-homocysteine + H(+) [RHEA:32739]
  a 1,2-diacyl-sn-glycero-3-phospho-N-methylethanolamine + S-adenosyl-L-methionine = a 1,2-diacyl-sn-glycero-3-phospho-N,N-dimethylethanolamine + S-adenosyl-L-homocysteine + H(+) [RHEA:32735]
  1,2-di-(9Z-octadecenoyl)-sn-glycero-3-phosphoethanolamine + S-adenosyl-L-methionine = 1,2-di-(9Z-octadecenoyl)-sn-glycero-3-phospho-N-methylethanolamine + S-adenosyl-L-homocysteine + H(+) [RHEA:70619]
  1,2-di-(9Z,12Z-octadecadienoyl)-sn-glycero-3-phosphoethanolamine + S-adenosyl-L-methionine = 1,2-di-(9Z,12Z-octadecadienoyl)-sn-glycero-3-phospho-N-methylethanolamine + S-adenosyl-L-homocysteine + H(+) [RHEA:70739]
  1-hexadecanoyl-2-(4Z,7Z,10Z,13Z,16Z,19Z-docosahexaenoyl)-sn-glycero-3-phosphoethanolamine + S-adenosyl-L-methionine = 1-hexadecanoyl-2-(4Z,7Z,10Z,13Z,16Z,19Z-docosahexaenoyl)-sn-glycero-3-phospho-N-methylethanolamine + S-adenosyl-L-homocysteine + H(+) [RHEA:70763]
  1,2-di-(9Z-octadecenoyl)-sn-glycero-3-phospho-N-methylethanolamine + S-adenosyl-L-methionine = 1,2-di-(9Z-octadecenoyl)-sn-glycero-3-phospho-N,N-dimethylethanolamine + S-adenosyl-L-homocysteine + H(+) [RHEA:46112]
  1,2-di-(9Z,12Z-octadecadienoyl)-sn-glycero-3-phospho-N-methylethanolamine + S-adenosyl-L-methionine = 1,2-di-(9Z,12Z-octadecadienoyl)-sn-glycero-3-phospho-N,N-dimethylethanolamine + S-adenosyl-L-homocysteine + H(+) [RHEA:70743]
  1,2-di-(9Z-octadecenoyl)-sn-glycero-3-phospho-N,N-dimethylethanolamine + S-adenosyl-L-methionine = 1,2-di-(9Z-octadecenoyl)-sn-glycero-3-phosphocholine + S-adenosyl-L-homocysteine + H(+) [RHEA:70623]
  1-hexadecanoyl-2-(4Z,7Z,10Z,13Z,16Z,19Z-docosahexaenoyl)-sn-glycero-3-phospho-N,N-dimethylethanolamine + S-adenosyl-L-methionine = 1-hexadecanoyl-2-(4Z,7Z,10Z,13Z,16Z,19Z-docosahexaenoyl)-sn-glycero-3-phosphocholine + S-adenosyl-L-homocysteine + H(+) [RHEA:70771]
  1,2-di-(9Z,12Z-octadecadienoyl)-sn-glycero-3-phospho-N,N-dimethylethanolamine + S-adenosyl-L-methionine = 1,2-di-(9Z,12Z-octadecadienoyl)-sn-glycero-3-phosphocholine + S-adenosyl-L-homocysteine + H(+) [RHEA:70747]
  1-hexadecanoyl-2-(4Z,7Z,10Z,13Z,16Z,19Z-docosahexaenoyl)-sn-glycero-3-phospho-N-methylethanolamine + S-adenosyl-L-methionine = 1-hexadecanoyl-2-(4Z,7Z,10Z,13Z,16Z,19Z-docosahexaenoyl)-sn-glycero-3-phospho-N,N-dimethylethanolamine + S-adenosyl-L-homocysteine + H(+) [RHEA:70767]
  1,2-di-(9Z,12Z,15Z-octadecatrienoyl)-sn-glycero-3-phosphoethanolamine + S-adenosyl-L-methionine = 1,2-di-(9Z,12Z,15Z-octadecatrienoyl)-sn-glycero-3-phospho-N-methylethanolamine + S-adenosyl-L-homocysteine + H(+) [RHEA:70751]
  1,2-di-(9Z,12Z,15Z-octadecatrienoyl)-sn-glycero-3-phospho-N,N-dimethylethanolamine + S-adenosyl-L-methionine = 1,2-di-(9Z,12Z,15Z-octadecatrienoyl)-sn-glycero-3-phosphocholine + S-adenosyl-L-homocysteine + H(+) [RHEA:70759]
  1,2-di-(9Z,12Z,15Z-octadecatrienoyl)-sn-glycero-3-phospho-N-methylethanolamine + S-adenosyl-L-methionine = 1,2-di-(9Z,12Z,15Z-octadecatrienoyl)-sn-glycero-3-phospho-N,N-dimethylethanolamine + S-adenosyl-L-homocysteine + H(+) [RHEA:70755]
Other members. Genes: LOC111132543 (A0A8B8E8S3)
